# Cell cycle organisation > mitosis and meiosis > meiotic recombination > meiotic crossover > class I interference-sensitive crossover pathway > SHOC1-PTD heterodimer > component PTD

Organism: Glycine max
Source: MapMan bin assignment (PLAZA 5.0)

Genes assigned to this bin (2):
- LOC100786486 (protein PARTING DANCERS)
- LOC100780115 (protein PARTING DANCERS)

Identifier: 13.3.5.5.1.4.1
Parent bin: Cell cycle organisation > mitosis and meiosis > meiotic recombination > meiotic crossover > class I interference-sensitive crossover pathway > SHOC1-PTD heterodimer
